A KEGG organism pathway
Organism: Paenibacillus durus (Prokaryotes > Bacteria > Bacilli > Paenibacillus)
Projected from a reference pathway through KEGG orthologs, so not all of it need apply to this organism.

Reactions
* Succinate + Quinone => Fumarate + Hydroquinone. Quinone + Succinate <=> Hydroquinone + Fumarate (R02164, EC 1.3.5.1). Catalysed by succinate dehydrogenase flavoprotein subunit: sdhA (PDUR_21920); succinate dehydrogenase iron-sulfur subunit: sdhB (PDUR_21915); succinate dehydrogenase cytochrome b subunit: PDUR_21925.

Other genes on the map
* PDUR_02285: 6-phosphogluconate dehydrogenase [K03885; EC 1.6.5.9]
* PDUR_22000: NADH dehydrogenase [K03885; EC 1.6.5.9]
* PDUR_17365: 2Fe-2S ferredoxin [K03886; EC 7.1.1.8]
* PDUR_17360: cytochrome b6 [K03887; EC 7.1.1.8]
* PDUR_17355: menaquinol-cytochrome

This pathway is Oxidative phosphorylation - Paenibacillus durus.
KEGG pathway pdu00190
Class: Metabolism > Energy metabolism

Modules complete in this genome
* Cytochrome bc1 complex respiratory unit (M00151)
* Cytochrome c oxidase, prokaryotes (M00155)
* Cytochrome aa3-600 menaquinol oxidase (M00416)
* F-type ATPase, prokaryotes and chloroplasts (M00157)
